A KEGG organism pathway
Organism: Microbacterium wangruii (Prokaryotes > Bacteria > Actinomycetota > Microbacterium)
The steps and any description are KEGG's general ones. This genome's genes are matched to them by orthology.
Only part of this genome's gene assignments is listed here.

## Reactions
4-Methylcatechol => 2-Hydroxy-5-methyl-cis,cis-muconic semialdehyde. 4-Methylcatechol + Oxygen <=> 2-Hydroxy-5-methyl-cis,cis-muconic semialdehyde (R05295, EC 1.13.11.2). Catalysed by catechol 2,3-dioxygenase: QNO26_09550.
2,3-Dihydroxytoluene => 2-Hydroxy-6-keto-2,4-heptadienoate. 2,3-Dihydroxytoluene + Oxygen <=> 2-Hydroxy-6-keto-2,4-heptadienoate (R04089, EC 1.13.11.2). Catalysed by catechol 2,3-dioxygenase: QNO26_09550.

The pathway described above: Xylene degradation - Microbacterium wangruii
KEGG pathway mwn00622
Class: Metabolism > Xenobiotics biodegradation and metabolism
